ursolate biosynthesis

Organism: Mimulus guttatus
Source: MguttatusCyc enzyme list, placed on PMN pathways by enzyme name (computationally predicted pathway/genome database)

Steps:
1. α-amyrin + NADPH + dioxygen + H+ => uvaol + NADP+ + H2O (EC 1.14.13; RXN-13500)
   enzyme: beta-amyrin 28-monooxygenase, encoded by Migut.L01923, Migut.D02597, Migut.L01924, Migut.C01251, Migut.C01250, Migut.K00977, Migut.B01106, Migut.B01105, Migut.B01107, Migut.J01251, Migut.J00849, Migut.J00852, Migut.J01250, Migut.J00847, Migut.J00850, Migut.J01249, Migut.J00848, Migut.J00845, Migut.H01565, Migut.H01304, Migut.H01567, Migut.H01042, Migut.C00059, Migut.C01252, Migut.H01043, Migut.C00490, Migut.D02594, Migut.D02572
2. uvaol + NADPH + dioxygen + H+ => ursolic aldehyde + NADP+ + 2 H2O (EC 1.14.19; RXN-13501)
   enzyme: beta-amyrin 28-monooxygenase, encoded by Migut.L01923, Migut.D02597, Migut.L01924, Migut.C01251, Migut.C01250, Migut.K00977, Migut.B01106, Migut.B01105, Migut.B01107, Migut.J01251, Migut.J00849, Migut.J00852, Migut.J01250, Migut.J00847, Migut.J00850, Migut.J01249, Migut.J00848, Migut.J00845, Migut.H01565, Migut.H01304, Migut.H01567, Migut.H01042, Migut.C00059, Migut.C01252, Migut.H01043, Migut.C00490, Migut.D02594, Migut.D02572
3. ursolic aldehyde + NADPH + dioxygen + H+ => ursolate + NADP+ + H2O (EC 1.14.13; RXN-13502)
   enzyme: beta-amyrin 28-monooxygenase, encoded by Migut.L01923, Migut.D02597, Migut.L01924, Migut.C01251, Migut.C01250, Migut.K00977, Migut.B01106, Migut.B01105, Migut.B01107, Migut.J01251, Migut.J00849, Migut.J00852, Migut.J01250, Migut.J00847, Migut.J00850, Migut.J01249, Migut.J00848, Migut.J00845, Migut.H01565, Migut.H01304, Migut.H01567, Migut.H01042, Migut.C00059, Migut.C01252, Migut.H01043, Migut.C00490, Migut.D02594, Migut.D02572

Genes (28): Migut.L01923, Migut.D02597, Migut.L01924, Migut.C01251, Migut.C01250, Migut.K00977, Migut.B01106, Migut.B01105, Migut.B01107, Migut.J01251, Migut.J00849, Migut.J00852, Migut.J01250, Migut.J00847, Migut.J00850, Migut.J01249, Migut.J00848, Migut.J00845, Migut.H01565, Migut.H01304, Migut.H01567, Migut.H01042, Migut.C00059, Migut.C01252, Migut.H01043, Migut.C00490, Migut.D02594, Migut.D02572

Identifier: PWY-7068
Pathway class: Triterpenoid Biosynthesis
Linked pathways: α-amyrin -> α-amyrin biosynthesis
Evidence in the reference record: computational

Summary (from the reference record of this pathway):
Ursolate is a pentacyclic triterpenoic acid that occurs naturally in many plants. As many other triterpenoids ursolate (ursolic acid) has been reported to exhibit a variety of pharmacological effects such as antibacterial and cytotoxic activity [PMID 18835348], preventing and treatment of various cancers [PMID 22427843] [PMID 22549898], anti-human immunodeficiency virus (HIV) activities [PMID 19520182] and is considered as potential anti-Alzheimer's disease therapeutic [PMID 22430119]. The cyclization of 2,3-oxidosqualene to form α-amyrin in this pathway is catalyzed by a oxidosqualene cyclase (α-amyrin synthase) (see epoxysqualene biosynthesis). A microsomal cytochrome P450-dependent oxidase (CYP716A12) catalyzes a series of oxidation reactions at C-28 of the α-amyrin backbone which results in the formation of ursolate through the intermediates uvaol and probably ursolic aldehyde. The multifunctional α-amyrin 28-oxidase (CYP716A12) was not only able to carry out the three sequential oxidation steps from α-amyrin towards ursolate but was also found to catalyze the three-step-oxidation of both lupeol to form betulinate (acting as lupeol 28-oxidase, see betulinate biosynthesis) and β-amyrin to biosynthesize oleanolate (acting as β-amyrin 28-oxidase, see oleanolate biosynthesis) [PMID 22039103]. Besides the multifunctional Medicago lupeol 28-oxidase another cytochrome P450-dependent oxidase (CYP716A15) has been identified in Vitis vinifera through coexpression analysis and shown to catalyze the same series of oxidations on C-28 of the α-amyrin core structure to form ursolate [PMID 22039103]. Such multifunctional cytochrome P450's functionalizing substrate backbones with a series of oxidative steps have also been reported in the formation of another triterpenoid, i.e. glycyrrhetinate (see glycyrrhetinate biosynthesis) where β-amyrin 11-oxidase (CYP88D6) and 11-oxo-β-amyrin 30-oxidase (CYP72A154) have been shown to carry out a sequential two (on C-11) and three-step substrate oxidation (on C-30), respectively [PMID 18779566] [PMID 22128119].
